Organism: Persephonella marina EX-H1. Proteins placed by automatic annotation (unreviewed entries).

Sub-pathway: L-histidine from 5-phospho-alpha-D-ribose 1-diphosphate
Step 1 of 9: ATP phosphoribosyltransferase (EC 2.4.2.17). Genes: hisG (PERMA_1393, C0QR65)
  1-(5-phospho-beta-D-ribosyl)-ATP + diphosphate = 5-phospho-alpha-D-ribose 1-diphosphate + ATP [RHEA:18473]
Step 3 of 9: phosphoribosyl-AMP cyclohydrolase (EC 3.5.4.19); phosphoribosyl-ATP diphosphatase (EC 3.6.1.31). Genes: hisI (PERMA_0366, C0QTZ3)
  1-(5-phospho-beta-D-ribosyl)-5'-AMP + H2O = 1-(5-phospho-beta-D-ribosyl)-5-[(5-phospho-beta-D-ribosylamino)methylideneamino]imidazole-4-carboxamide [RHEA:20049]
  1-(5-phospho-beta-D-ribosyl)-ATP + H2O = 1-(5-phospho-beta-D-ribosyl)-5'-AMP + diphosphate + H(+) [RHEA:22828]
Step 5 of 9: imidazole glycerol-phosphate synthase (EC 4.3.2.10); glutaminase (EC 3.5.1.2). Genes: hisH (PERMA_1328, C0QR01)
  5-[(5-phospho-1-deoxy-D-ribulos-1-ylimino)methylamino]-1-(5-phospho-beta-D-ribosyl)imidazole-4-carboxamide + L-glutamine = D-erythro-1-(imidazol-4-yl)glycerol 3-phosphate + 5-amino-1-(5-phospho-beta-D-ribosyl)imidazole-4-carboxamide + L-glutamate + H(+) [RHEA:24793]
  L-glutamine + H2O = L-glutamate + NH4(+) [RHEA:15889]
Step 7 of 9: histidinol-phosphate transaminase (EC 2.6.1.9). Genes: hisC_1 (PERMA_1118, C0QQF9), hisC_2 (PERMA_1926, C0QSP1)
  L-histidinol phosphate + 2-oxoglutarate = 3-(imidazol-4-yl)-2-oxopropyl phosphate + L-glutamate [RHEA:23744]
Step 9 of 9: histidinol dehydrogenase (EC 1.1.1.23). Genes: hisD (PERMA_1846, C0QSG2)
  L-histidinol + 2 NAD(+) + H2O = L-histidine + 2 NADH + 3 H(+) [RHEA:20641]

Not placed at a step:
Other members. Genes: hisZ (PERMA_0344, C0QTX2)

Pathway: L-histidine biosynthesis (amino-acid biosynthesis) in Persephonella marina EX-H1.
